EMBL GEMs Planobispora rosea ATCC 53733: Tyrosine metabolism
Organism: Planobispora rosea ATCC 53733
6 reactions and 5 genes.
The model file names no subsystems; reactions are grouped by the subsystem or pathway that their identifiers have in BiGG, VMH, KEGG or MetaCyc, so a group may be only a fragment of its pathway.

1. 4 Hydroxyphenylpyruvateoxygen oxidoreductase, EC 1.13.11.27
   3-(4-Hydroxyphenyl)pyruvate + O2 => CO2 + Homogentisate  (cytosol)
   Genes: WP_068927221.1

2. Homogentisateoxygen 1 2 oxidoreductase  decyclizing, EC 1.13.11.5
   O2 + Homogentisate => H+ + 4 Maleylacetoacetate  (cytosol)

3. Maleylacetoacetate isomerase, EC 5.2.1.2
   4 Maleylacetoacetate => 4 Fumarylacetoacetate  (cytosol)

4. Fumarylacetoacetase, EC 3.7.1.2
   H2O + 4 Fumarylacetoacetate => Acetoacetate + Fumarate + H+  (cytosol)
   Genes: WP_068923206.1 or WP_068927635.1

5. 5 carboxymethyl 2 hydroxymuconate delta isomerase, EC 5.3.3.10
   5-Carboxymethyl-2-hydroxymuconate => 5-Carboxy-2-oxohept-3-enedioate  (cytosol)

6. 2-hydroxyhepta-2,4-diene-1,7-dioate isomerase
   2-Hydroxyhepta-2-4-dienedioate <=> 2-Oxohept-3-ene-1,7-dioate  (cytosol)
   Genes: WP_068926537.1 or WP_084780034.1